Nucleotide metabolism > purines > ribonucleotide (RN) anabolism > glycinamide RN synthetase (GARS)
Chlamydomonas reinhardtii, MapMan bin assignment (PLAZA 5.0)

Identifier: 6.1.1.2
Parent bin: Nucleotide metabolism > purines > ribonucleotide (RN) anabolism

Genes assigned to this bin (1):
- CHLRE_18g749497v5 (uncharacterized protein)
